One subsystem of AGORA2 Lactobacillus oligofermentans DSM 15707 LMG 22743, a genome-scale metabolic model of Lactobacillus oligofermentans DSM 15707 LMG 22743, version 2.01: 7 reactions and 5 genes.
Reactions are grouped by the subsystem they have in other AGORA2 strains.

1. phosphoenolpyruvate carboxykinase, EC 4.1.1.49
   ATP + Oxaloacetate <-> ADP + CO2 + Phosphoenolpyruvate  (cytoplasm)
   Genes: FC70_RS00705
   MetaNetX MNXR4383

2. fumarate reductase, EC 1.3.99.1
   Fumarate + Menaquinol 8 -> Menaquinone 8 + Succinate  (cytoplasm)
   Genes: unknown genes and (FC70_RS07940 or FC70_RS05880)
   MetaNetX MNXR26704

3. succinate dehydrogenase, EC 1.3.5.2
   FAD + Succinate <-> FADH2 + Fumarate  (cytoplasm)
   Genes: FC70_RS07940 or FC70_RS05880
   MetaNetX MNXR82874

4. fumarate reductase, EC 1.3.99.1
   2-Demethylmenaquinol 8 + Fumarate -> 2-Demethylmenaquinone 8 + Succinate  (cytoplasm)
   Genes: unknown genes and (FC70_RS05880 or FC70_RS07940) and unknown genes
   MetaNetX MNXR69006

5. succinate dehydrogenase (irreversible), EC 1.3.5.2
   Ubiquinone-8 + Succinate -> Fumarate + Ubiquinol-8  (cytoplasm)
   Genes: (FC70_RS07940 or FC70_RS05880) and unknown genes
   MetaNetX MNXR69008

6. fumarate reductase, EC 1.3.99.1
   Fumarate + Ubiquinol-8 -> Ubiquinone-8 + Succinate  (cytoplasm)

7. Fumarase, EC 4.2.1.2
   Fumarate + H2O <-> L-malate  (cytoplasm)
   Genes: FC70_RS07935 or FC70_RS07675
   Rhea 12463; KEGG R01082; MetaNetX MNXR99705

Subsystem: Citric acid cycle